Organism: Sphingobacterium humi. Proteins placed by automatic annotation (unreviewed entries).

Sub-pathway: 1-deoxy-D-xylulose 5-phosphate from D-glyceraldehyde 3-phosphate and pyruvate
Step 1 of 1: 1-deoxy-D-xylulose-5-phosphate synthase (EC 2.2.1.7). Genes: dxs (GQF63_14185, A0A6N8L0B4)
  D-glyceraldehyde 3-phosphate + pyruvate + H(+) = 1-deoxy-D-xylulose 5-phosphate + CO2 [RHEA:12605]

Pathway: 1-deoxy-D-xylulose 5-phosphate biosynthesis (metabolic intermediate biosynthesis) in Sphingobacterium humi.
